Amino sugar and nucleotide sugar metabolism - Streptococcus orisratti subsp. futianensis FT1-55
KEGG pathway sori00520
Organism: Streptococcus orisratti subsp. futianensis FT1-55
Projected from a reference pathway through KEGG orthologs, so not all of it need apply to this organism.
Only part of this genome's gene assignments is listed here.
Class: Metabolism > Glycan biosynthesis and metabolism

UDP-GlcNAc biosynthesis, prokaryotes, Fru-6P => UDP-GlcNAc (module M00909, complete in this genome)
1. D-Fructose 6-phosphate => D-Glucosamine 6-phosphate. Reaction R00768.
2. D-Glucosamine 6-phosphate <=> alpha-D-Glucosamine 1-phosphate. Reaction R02060.
3. alpha-D-Glucosamine 1-phosphate => N-Acetyl-alpha-D-glucosamine 1-phosphate. Acetyl-CoA + alpha-D-Glucosamine 1-phosphate <=> CoA + N-Acetyl-alpha-D-glucosamine 1-phosphate (R05332, EC 2.3.1.157). Catalysed by bifunctional UDP-N-acetylglucosamine pyrophosphorylase / glucosamine-1-phosphate N-acetyltransferase: glmU (ACOX92_00185).
4. N-Acetyl-alpha-D-glucosamine 1-phosphate => UDP-N-acetyl-alpha-D-glucosamine. UTP + N-Acetyl-alpha-D-glucosamine 1-phosphate <=> Diphosphate + UDP-N-acetyl-alpha-D-glucosamine (R00416, EC 2.7.7.23). Catalysed by bifunctional UDP-N-acetylglucosamine pyrophosphorylase / glucosamine-1-phosphate N-acetyltransferase: glmU.

Further reactions
UDP-glucose <=> UDP-alpha-D-galactose (R00291, EC 5.1.3.2). Catalysed by UDP-glucose 4-epimerase: galE (ACOX92_03385), galE (ACOX92_05925).

Modules complete in this genome
UDP-GlcNAc biosynthesis, prokaryotes, Fru-6P => UDP-GlcNAc (M00909)
UDP-MurNAc biosynthesis, Fru-6P => UDP-MurNAc (M00995)
